Tricarboxylic acid cycle in Candidatus Afipia apatlaquensis

Class: Carbohydrate metabolism. Proteins placed by automatic annotation (unreviewed entries).

Sub-pathway: isocitrate from oxaloacetate
Step 1 of 2: citrate synthase (unknown stereospecificity) (EC 2.3.3.16); citrate (Si)-synthase (EC 2.3.3.1). Genes: gltA (G4V63_02005, A0A7C9RG28)
  oxaloacetate + acetyl-CoA + H2O = citrate + CoA + H(+) [RHEA:16845]
Step 1 of 2: citrate synthase (unknown stereospecificity) (EC 2.3.3.16); citrate (Si)-synthase (EC 2.3.3.1); 2-methylcitrate synthase (EC 2.3.3.5). Genes: prpC (G4V63_28225, A0A7C9VL78)
  oxaloacetate + acetyl-CoA + H2O = citrate + CoA + H(+) [RHEA:16845]
  propanoyl-CoA + oxaloacetate + H2O = (2S,3S)-2-methylcitrate + CoA + H(+) [RHEA:23780]
Step 2 of 2: aconitate hydratase (EC 4.2.1.3). Genes: G4V63_12125 (A0A7C9RG34)
  citrate = D-threo-isocitrate [RHEA:10336]

Sub-pathway: succinate from succinyl-CoA (ligase route)
Step 1 of 1: succinate--CoA ligase (ADP-forming) (EC 6.2.1.5); succinate--CoA ligase (GDP-forming) (EC 6.2.1.4). Genes: sucD (G4V63_24915, A0A7C9VIU9)
  succinate + ATP + CoA = succinyl-CoA + ADP + phosphate [RHEA:17661]
  GTP + succinate + CoA = succinyl-CoA + GDP + phosphate [RHEA:22120]
Step 1 of 1: succinate--CoA ligase (ADP-forming) (EC 6.2.1.5); succinate--CoA ligase (GDP-forming) (EC 6.2.1.4); malate--CoA ligase (EC 6.2.1.9). Genes: sucC (G4V63_01220, A0A7C9RCD8), sucC (G4V63_24920, A0A7C9VHZ9)
  succinate + ATP + CoA = succinyl-CoA + ADP + phosphate [RHEA:17661]
  GTP + succinate + CoA = succinyl-CoA + GDP + phosphate [RHEA:22120]
  (S)-malate + ATP + CoA = (S)-malyl-CoA + ADP + phosphate [RHEA:26193]

Sub-pathway: fumarate from succinate (eukaryal route)
Step 1 of 1: succinate dehydrogenase (EC 1.3.5.1). Genes: G4V63_19485 (A0A7C9RH40), G4V63_01035 (A0A7C9VEM8)
  a quinone + succinate = fumarate + a quinol [RHEA:40523]

Not placed at a step:
Other members. Genes: sdhD (G4V63_19490, A0A7C9VHJ6)
